Pathway: Phosphotransferase system (PTS) - Leuconostoc garlicum
KEGG pathway lgc02060
Organism: Leuconostoc garlicum (Prokaryotes > Bacteria > Bacilli > Leuconostoc)
Projected from a reference pathway through KEGG orthologs, so not all of it need apply to this organism.
Class: Environmental Information Processing > Membrane transport

[Interactions and regulation (reference wiring, genes placed by orthology)]
* A9176_03880 [ptsI] activates A9176_03875 [ptsH] by phosphorylation.
* A9176_03875 [ptsH] activates A9176_07845 [crr], A9176_07985 [scrA], A9176_02110 [bglF], the complex of A9176_00115 [celB]/A9176_06555 [celB] + A9176_05105 [celA]/A9176_06560 [celA] + A9176_06565 [celC] and the complex of A9176_03945 [manZ] + A9176_03940 [manY] + A9176_03935 [manX] by phosphorylation.
* A9176_07845 [crr] is linked to D-Glucose 6-phosphate (relation type not given).
* The complex of A9176_03945 [manZ] + A9176_03940 [manY] + A9176_03935 [manX] is linked to D-Mannose 6-phosphate (relation type not given).
* A9176_07845 [crr] is linked to Maltose 6'-phosphate/D-Glucose 6-phosphate (relation type not given).
* A9176_02110 [bglF] is linked to Arbutin 6-phosphate/Salicin 6-phosphate (relation type not given).
* A9176_07985 [scrA] is linked to Sucrose 6-phosphate (relation type not given).
* A9176_07845 [crr] is linked to Arbutin 6-phosphate/Salicin 6-phosphate/6-Phospho-beta-D-glucosyl-(1,4)-D-glucose (relation type not given).
* A9176_07845 [crr] is linked to N-Acetylmuramic acid 6-phosphate (relation type not given).
* A9176_07845 [crr] is linked to alpha,alpha'-Trehalose 6-phosphate (relation type not given).
* The complex of A9176_00115 [celB]/A9176_06555 [celB] + A9176_05105 [celA]/A9176_06560 [celA] + A9176_06565 [celC] is linked to N,N'-Diacetylchitobiose 6'-phosphate/6-Phospho-beta-D-glucosyl-(1,4)-D-glucose (relation type not given).
* A9176_03875 [ptsH] activates A9176_00010 [fruA] by phosphorylation.
* D-Glucose is linked to A9176_07845 [crr] (relation type not given).
* D-Mannose is linked to the complex of A9176_03945 [manZ] + A9176_03940 [manY] + A9176_03935 [manX] (relation type not given).
* Maltose/D-Glucose is linked to A9176_07845 [crr] (relation type not given).
* Sucrose is linked to A9176_07985 [scrA] (relation type not given).
* Arbutin/Salicin is linked to A9176_02110 [bglF] (relation type not given).
* Arbutin/Salicin/Cellobiose is linked to A9176_07845 [crr] (relation type not given).
* alpha,alpha-Trehalose is linked to A9176_07845 [crr] (relation type not given).
* N-Acetylmuramate is linked to A9176_07845 [crr] (relation type not given).
* Cellobiose/Chitobiose is linked to the complex of A9176_00115 [celB]/A9176_06555 [celB] + A9176_05105 [celA]/A9176_06560 [celA] + A9176_06565 [celC] (relation type not given).

[Genes]
* A9176_03880: phosphoenolpyruvate--protein phosphotransferase [K08483; EC 2.7.3.9]
* A9176_03875: phosphocarrier protein HPr [K02784]
* A9176_07845: PTS sugar transporter subunit IIA [K02777; EC 2.7.1.-]
* A9176_07985: PTS beta-glucoside transporter subunit EIIBCA [K02810; EC 2.7.1.211]
* A9176_02110: PTS beta-glucoside transporter subunit IIABC [K02757; EC 2.7.1.-]
* A9176_06565: PTS cellobiose transporter subunit IIA [K02759; EC 2.7.1.196, 2.7.1.205]
* A9176_05105: hypothetical protein [K02760; EC 2.7.1.196, 2.7.1.205]
* A9176_06560: PTS sugar transporter subunit IIB [K02760; EC 2.7.1.196, 2.7.1.205]
* A9176_00115: hypothetical protein [K02761]
* A9176_06555: PTS cellobiose transporter subunit IIC [K02761]
* A9176_03935: PTS mannose transporter subunit EIIAB [K02794; EC 2.7.1.191]
* A9176_03940: PTS mannose/fructose/sorbose transporter subunit IIC [K02795]
* A9176_03945: PTS mannose family transporter subunit IID [K02796]
* A9176_00010: PTS fructose transporter subunit IIC [K02770; EC 2.7.1.202]
